Organism: Vanilla planifolia
Source: MapMan bin assignment (PLAZA 5.0)

Genes assigned to this bin (2):
- HPP92_002047
- HPP92_003271

MapMan bin: RNA biosynthesis > transcriptional regulation > transcriptional repression > LEUNIG-SEUSS repressor complex > adapter component SEU/SLK
Identifier: 15.5.51.6.2
Parent bin: RNA biosynthesis > transcriptional regulation > transcriptional repression > LEUNIG-SEUSS repressor complex
